Amino acids and related molecules in Streptomyces zinciresistens K42
Subsystem of EMBL GEMs Streptomyces zinciresistens K42, a genome-scale metabolic model of Streptomyces zinciresistens K42. It holds 9 reactions and 8 genes.
The model file names no subsystems; reactions are grouped by the subsystem or pathway that their identifiers have in BiGG, VMH, KEGG or MetaCyc, so a group may be only a fragment of its pathway.

1. D alanyl aminopeptidase (DAAOP), EC 3.4.13.22
   D-Alanyl-D-alanine + H2O → 2 D-Alanine  (extracellular space)
   Genes: WP_007498506.1

2. Dihydroxy acid dehydratase  2 3 dihydroxy 3 methylpentanoate (DHAD3)
   (R)-2,3-Dihydroxy-3-methylpentanoate → H2O + R 2 Oxo 3 methylpentanoate  (cytosol)
   Genes: WP_043732284.1

3. Isoleucine dehydrogenase (ILEDHr), EC 1.4.1.20, 1.4.1.9
   H2O + L-Isoleucine + NAD+ ⇌ H+ + NADH + Ammonium + R 2 Oxo 3 methylpentanoate  (cytosol)
   Genes: WP_007493495.1

4. Gamma glutamyltransferase (GGTAe2), EC 3.4.19, 3.4.19.13
   Reduced glutathione + H2O ⇌ Cys-Gly + L-Glutamate  (extracellular space)
   Genes: WP_007501174.1

5. Imidazolonepropionase (IZPN_1), EC 3.5.2, 3.5.2.7
   H2O + 4-Imidazolone-5-propanoate → N-Formimidoyl-L-glutamate  (cytosol)
   Genes: WP_007495016.1

6. Tryptophanase  L cysteine (TRPAS1), EC 4.4.1.1, 4.4.1.28, 4.4.1.8
   L-Cysteine + H2O → H+ + Hydrogen sulfide + Ammonium + Pyruvate  (cytosol)
   Genes: WP_007494090.1

7. Histidinol phosphate transaminase (HSTPTr), EC 2.6.1.9
   L-Glutamate + 3-(Imidazol-4-yl)-2-oxopropyl phosphate → 2-Oxoglutarate + H+ + L-Histidinol phosphate  (cytosol)
   Genes: WP_043728917.1

8. Ornithine transaminase (ORNTA_1), EC 2.6.1.13
   2-Oxoglutarate + L Ornithine → L-Glutamate + L-Glutamate 5-semialdehyde  (cytosol)
   Genes: WP_007499344.1

9. Ornithine transacetylase (ORNTAC_1), EC 2.3.1.35
   N2-Acetyl-L-ornithine + L-Glutamate ⇌ N-Acetyl-L-glutamate + L Ornithine  (cytosol)